Organism: Caenibius tardaugens NBRC 16725, genome GCF_003860345.1 (Alphaproteobacteria); 10 of 11 orthologous groups of one pathway present.

- IlvA, Threonine deaminase (COG1171; EC 4.3.1.19): EGO55_RS13105 (WP_021690356.1, 417 aa)
- IlvB, Acetolactate synthase large subunit (COG0028; EC 2.2.1.6): EGO55_RS03075 (WP_021691064.1, 537 aa), EGO55_RS03450 (WP_021691140.1, 523 aa), EGO55_RS05365 (WP_021691262.1, 607 aa), EGO55_RS14195 (WP_021688723.1, 569 aa), EGO55_RS17825 (WP_021690778.1, 581 aa)
- IlvH, Acetolactate synthase small subunit (COG0440; EC 2.2.1.6): EGO55_RS17820 (WP_021690779.1, 171 aa)
- IlvC, Ketol-acid reductoisomerase (COG0059; EC 1.1.1.86): EGO55_RS17815 (WP_021690780.1, 339 aa)
- IlvD, Dihydroxyacid dehydratase (COG0129; EC 4.2.1.9): EGO55_RS12575 (WP_021690253.1, 603 aa), EGO55_RS20325 (WP_021688907.1, 618 aa)
- LeuA, Isopropylmalate synthase (COG0119; EC 2.3.3.13): EGO55_RS02910 (WP_124916679.1, 346 aa), EGO55_RS13670 (WP_124916791.1, 346 aa), EGO55_RS14310 (WP_021688700.1, 301 aa), EGO55_RS17805 (WP_021690782.1, 561 aa)
- LeuD, 3-isopropylmalate dehydratase small subunit (COG0066; EC 4.2.1.33): EGO55_RS14025 (WP_021688757.1, 200 aa)
- IlvE, Branched-chain amino acid aminotransferase (COG0115; EC 2.6.1.42): EGO55_RS01240 (WP_021689166.1, 365 aa), EGO55_RS09695 (WP_021689613.1, 610 aa)
- AspB, Alanine aminotransferase (COG0436; EC 2.6.1.2): EGO55_RS09690 (WP_021689614.1, 391 aa), EGO55_RS12110 (WP_021690162.1, 399 aa), EGO55_RS19800 (WP_021691753.1, 387 aa)
- TyrB, Aromatic amino acid transferase (COG1448; EC 2.6.1.57): EGO55_RS07940 (WP_021689963.1, 393 aa)
Not found in this genome: LeuC (COG0065)

Pathway or system: Isoleucine, leucine, valine biosynthesis.
